Lipopolysaccharide biosynthesis in Aeromonas bestiarum
Subsystem of Aeromonas_bestiarum_S19_bc19__testmultiplegenomes_RAST_fbamodel_SEED_model (TheMEMOLab/SalmonMicrobialGenomeAtlas_SMGA), a genome-scale metabolic model of Aeromonas bestiarum. It holds 20 reactions and 21 genes.
The model file names no subsystems; reactions are grouped by the subsystem or pathway that their identifiers have in BiGG, VMH, KEGG or MetaCyc, so a group may be only a fragment of its pathway.

1. phosphoenolpyruvate D arabinose 5 phosphate C 1 carboxyvinyltransferase phosphate hydrolysing 2 carboxy 2 oxoethyl forming (rxn02331_c0), EC 2.5.1.55, 4.1.2.16
   H2O + Phosphoenolpyruvate + D-Arabinose5-phosphate → Phosphate + 3-Deoxy-D-manno-octulosonate8-phosphate  (cytosol_0)
   Genes: Aeromonas_bestiarum_S19_bc19__testmultiplegenomes.RAST.CDS.515

2. 3-Deoxy-D-manno-octulosonate-8-phosphate 8-phosphohydrolase (rxn02404_c0), EC 3.1.3.45
   H2O + 3-Deoxy-D-manno-octulosonate8-phosphate → Phosphate + KDO  (cytosol_0)
   Genes: Aeromonas_bestiarum_S19_bc19__testmultiplegenomes.RAST.CDS.1342

3. CTP:3-deoxy-D-manno-octulosonate cytidylyltransferase (rxn02405_c0), EC 2.7.7.38
   CTP + KDO → PPi + H+ + CMP-KDO  (cytosol_0)
   Genes: Aeromonas_bestiarum_S19_bc19__testmultiplegenomes.RAST.CDS.3461

4. CMP 3 deoxy D manno oct 2 ulosonate KDO lipid IVA 3 deoxy D manno oct 2 ulosonate transferase (rxn03439_c0), EC 2.4.99.13
   CMP-KDO + KDO-lipid IV(A) ⇌ CMP + H+ + kdo2-lipid iva  (cytosol_0)
   Genes: Aeromonas_bestiarum_S19_bc19__testmultiplegenomes.RAST.CDS.1828

5. Endotoxin Synthesis (lauroyl transferase) (rxn06865_c0), EC 2.3.1.-, 2.3.1.241
   kdo2-lipid iva + Dodecanoyl-ACP → Lauroyl-KDO2-lipid IV(A) + ACP  (cytosol_0)
   Genes: Aeromonas_bestiarum_S19_bc19__testmultiplegenomes.RAST.CDS.2298 or Aeromonas_bestiarum_S19_bc19__testmultiplegenomes.RAST.CDS.3974 or Aeromonas_bestiarum_S19_bc19__testmultiplegenomes.RAST.CDS.3975

6. Endotoxin Synthesis (myristoyl transferase) (rxn06848_c0), EC 2.3.1.-
   Myristoyl-ACP + Lauroyl-KDO2-lipid IV(A) → kdo2-lipid a + ACP  (cytosol_0)
   Genes: unknown gene

7. CMP 3 deoxy D manno oct 2 ulosonate lipid IVA 3 deoxy D manno oct 2 ulosonate transferase (rxn03182_c0), EC 2.4.99.12
   CMP-KDO + Lipid IV(A) ⇌ CMP + H+ + KDO-lipid IV(A)  (cytosol_0)
   Genes: Aeromonas_bestiarum_S19_bc19__testmultiplegenomes.RAST.CDS.1828

8. ATP KDO lipid IVA 3 deoxy alpha D manno oct 2 ulopyranose 4 phosphotransferase (rxn16609_c0), EC 2.7.1.166
   ATP + KDO-lipid IV(A) → ADP + H+ + 4-O-Phospho-alpha-Kdo-(2->6)-lipid IVA  (cytosol_0)
   Genes: Aeromonas_bestiarum_S19_bc19__testmultiplegenomes.RAST.CDS.1783

9. D glycero beta D manno heptose 7 phosphate aldose ketose isomerase (rxn03917_c0), EC 5.3.1.28
   Sedoheptulose7-phosphate ⇌ D-Glycero-D-manno-heptose7-phosphate  (cytosol_0)
   Genes: Aeromonas_bestiarum_S19_bc19__testmultiplegenomes.RAST.CDS.178

10. ATP D glycero beta D manno heptose 7 phosphate 1 phosphotransferase (rxn03918_c0), EC 2.7.1.167
   ATP + D-Glycero-D-manno-heptose7-phosphate → ADP + H+ + D-Glycero-D-manno-heptose1-7-bisphosphate  (cytosol_0)
   Genes: Aeromonas_bestiarum_S19_bc19__testmultiplegenomes.RAST.CDS.2299 or Aeromonas_bestiarum_S19_bc19__testmultiplegenomes.RAST.CDS.2299

11. D glycero beta D manno heptose 1 7 bisphosphate 7 phosphohydrolase (rxn03919_c0), EC 3.1.3.82
   H2O + D-Glycero-D-manno-heptose1-7-bisphosphate → Phosphate + D-Glycero-D-manno-heptose1-phosphate  (cytosol_0)
   Genes: Aeromonas_bestiarum_S19_bc19__testmultiplegenomes.RAST.CDS.1428

12. ATP D glycero beta D manno heptose 1 phosphate adenylyltransferase (rxn03916_c0), EC 2.7.7.70
   ATP + D-Glycero-D-manno-heptose1-phosphate → PPi + ADP-D-glycero-D-manno-heptose  (cytosol_0)
   Genes: Aeromonas_bestiarum_S19_bc19__testmultiplegenomes.RAST.CDS.2299 or Aeromonas_bestiarum_S19_bc19__testmultiplegenomes.RAST.CDS.2299

13. ADP-D-glycero-D-manno-heptose 6-epimerase (rxn03511_c0), EC 5.1.3.20
   ADP-D-glycero-D-manno-heptose ⇌ ADP-L-glycero-D-manno-heptose  (cytosol_0)
   Genes: Aeromonas_bestiarum_S19_bc19__testmultiplegenomes.RAST.CDS.1614

14. 3 Hydroxytetradecanoly acyl carrier protein UDP N acetyl glucosamine 3 O 3 hydroxytetradecanoyltransferase (rxn06729_c0), EC 2.3.1.129
   UDP-N-acetylglucosamine + H+ + HMA → UDP-3-O-(beta-hydroxymyristoyl)-N-acetylglucosamine + ACP  (cytosol_0)
   Genes: Aeromonas_bestiarum_S19_bc19__testmultiplegenomes.RAST.CDS.2956 or (Aeromonas_bestiarum_S19_bc19__testmultiplegenomes.RAST.CDS.2657 or Aeromonas_bestiarum_S19_bc19__testmultiplegenomes.RAST.CDS.2656 or Aeromonas_bestiarum_S19_bc19__testmultiplegenomes.RAST.CDS.4103)

15. UDP 3 O 3R 3 hydroxymyristoyl N acetylglucosamine amidohydrolase (rxn03146_c0), EC 3.5.1.108
   H2O + UDP-3-O-(beta-hydroxymyristoyl)-N-acetylglucosamine ⇌ Acetate + UDP-3-O-(beta-hydroxymyristoyl)-D-glucosamine  (cytosol_0)
   Genes: Aeromonas_bestiarum_S19_bc19__testmultiplegenomes.RAST.CDS.1250

16. 3R 3 hydroxymyristoyl acyl carrier protein UDP 3 O 3R 3 hydroxymyristoyl alpha D glucosamine N acetyltransferase (rxn06723_c0), EC 2.3.1.191
   UDP-3-O-(beta-hydroxymyristoyl)-D-glucosamine + HMA → UDP-2,3-bis(3-hydroxytetradecanoyl)glucosamine + ACP  (cytosol_0)
   Genes: Aeromonas_bestiarum_S19_bc19__testmultiplegenomes.RAST.CDS.2954

17. UDP 2 3 bis3 hydroxytetradecanoylglucosamine 2 3 bis 3 hydroxytetradecanoyl alpha D glucosaminyl 1 phosphate 2 3 bis3 hydroxytetradecanoyl glucosaminyltransferase (rxn03159_c0), EC 2.4.1.182
   UDP-2,3-bis(3-hydroxytetradecanoyl)glucosamine + Lipid X ⇌ UDP + Lipid A disaccharide  (cytosol_0)
   Genes: Aeromonas_bestiarum_S19_bc19__testmultiplegenomes.RAST.CDS.2957

18. ATP 2 3 2 3 tetrakis3 hydroxytetradecanoyl D glucosaminyl beta D 1 6 glucosaminyl alpha phosphate 4 O phosphotransferase (rxn03181_c0), EC 2.7.1.130
   ATP + Lipid A disaccharide → ADP + H+ + Lipid IV(A)  (cytosol_0)
   Genes: Aeromonas_bestiarum_S19_bc19__testmultiplegenomes.RAST.CDS.3459

19. UDP 2 3 bis3R 3 hydroxymyristoyl alpha D glucosamine 2 3 bis3R 3 hydroxymyristoyl beta D glucosaminyl 1 phosphate phosphohydrolase (rxn03130_c0), EC 3.6.1.54
   H2O + UDP-2,3-bis(3-hydroxytetradecanoyl)glucosamine → 2 H+ + UMP + Lipid X  (cytosol_0)
   Genes: Aeromonas_bestiarum_S19_bc19__testmultiplegenomes.RAST.CDS.3489

20. D-glycero-alpha-D-manno-heptose 7-phosphate aldose-ketose-isomerase (rxn16611_c0), EC 5.3.1.28
   Sedoheptulose7-phosphate ⇌ (5R)-5-[(1R)-1-hydroxy-2-(phosphonatooxy)ethyl]-alpha-D-lyxopyranose  (cytosol_0)
   Genes: Aeromonas_bestiarum_S19_bc19__testmultiplegenomes.RAST.CDS.178